Pathway: Aminoacyl-tRNA biosynthesis - Macrococcus bovicus
KEGG pathway mboc00970
Organism: Macrococcus bovicus (Prokaryotes > Bacteria > Bacilli > Macrococcus)
The steps and any description are KEGG's general ones. This genome's genes are matched to them by orthology.
Only part of this genome's gene assignments is listed here.
Class: Genetic Information Processing > Translation

Reactions:
L-Tyrosine => L-Tyrosyl-tRNA(Tyr). ATP + L-Tyrosine + tRNA(Tyr) <=> AMP + Diphosphate + L-Tyrosyl-tRNA(Tyr) (R02918, EC 6.1.1.1). Catalysed by tyrosyl-tRNA synthetase: tyrS (QSV55_07900).
L-Alanine => L-Alanyl-tRNA. ATP + L-Alanine + tRNA(Ala) <=> AMP + Diphosphate + L-Alanyl-tRNA (R03038, EC 6.1.1.7). Catalysed by alanyl-tRNA synthetase: alaS (QSV55_06860).
L-Arginine => L-Arginyl-tRNA(Arg). ATP + L-Arginine + tRNA(Arg) <=> AMP + Diphosphate + L-Arginyl-tRNA(Arg) (R03646, EC 6.1.1.19). Catalysed by arginyl-tRNA synthetase: argS (QSV55_10475).
L-Asparagine => L-Asparaginyl-tRNA(Asn). ATP + L-Asparagine + tRNA(Asn) <=> AMP + Diphosphate + L-Asparaginyl-tRNA(Asn) (R03648, EC 6.1.1.22). Catalysed by asparaginyl-tRNA synthetase: asnS (QSV55_05980).
L-Asparaginyl-tRNA(Asn) => L-Aspartyl-tRNA(Asn). L-Asparaginyl-tRNA(Asn) + L-Glutamate + Orthophosphate + ADP <=> L-Aspartyl-tRNA(Asn) + L-Glutamine + ATP + H2O (R04212, EC 6.3.5.6). Catalysed by aspartyl-tRNA(Asn)/glutamyl-tRNA(Gln) amidotransferase subunit A: gatA (QSV55_09455); aspartyl-tRNA(Asn)/glutamyl-tRNA(Gln) amidotransferase subunit B: gatB (QSV55_09450); aspartyl-tRNA(Asn)/glutamyl-tRNA(Gln) amidotransferase subunit C: gatC (QSV55_09460).
L-Cysteine => L-Cysteinyl-tRNA(Cys). ATP + L-Cysteine + tRNA(Cys) <=> AMP + Diphosphate + L-Cysteinyl-tRNA(Cys) (R03650, EC 6.1.1.16). Catalysed by cysteinyl-tRNA synthetase: cysS (QSV55_10780).
L-Glutamate => L-Glutamyl-tRNA(Gln). ATP + L-Glutamate + tRNA(Gln) <=> AMP + Diphosphate + L-Glutamyl-tRNA(Gln) (R03651, EC 6.1.1.24). Catalysed by nondiscriminating glutamyl-tRNA synthetase: gltX (QSV55_10790).
Glutaminyl-tRNA => L-Glutamyl-tRNA(Gln). Glutaminyl-tRNA + L-Glutamate + Orthophosphate + ADP <=> L-Glutamyl-tRNA(Gln) + L-Glutamine + ATP + H2O (R03905, EC 6.3.5.7). Catalysed by aspartyl-tRNA(Asn)/glutamyl-tRNA(Gln) amidotransferase subunit A: gatA; aspartyl-tRNA(Asn)/glutamyl-tRNA(Gln) amidotransferase subunit B: gatB; aspartyl-tRNA(Asn)/glutamyl-tRNA(Gln) amidotransferase subunit C: gatC.
Glycine => Glycyl-tRNA(Gly). ATP + Glycine + tRNA(Gly) <=> AMP + Diphosphate + Glycyl-tRNA(Gly) (R03654, EC 6.1.1.14). Catalysed by glycyl-tRNA synthetase: QSV55_06610.
L-Histidine => L-Histidyl-tRNA(His). ATP + L-Histidine + tRNA(His) <=> AMP + Diphosphate + L-Histidyl-tRNA(His) (R03655, EC 6.1.1.21). Catalysed by histidyl-tRNA synthetase: hisS (QSV55_06920).
L-Isoleucine => L-Isoleucyl-tRNA(Ile). ATP + L-Isoleucine + tRNA(Ile) <=> AMP + Diphosphate + L-Isoleucyl-tRNA(Ile) (R03656, EC 6.1.1.5). Catalysed by isoleucyl-tRNA synthetase: ileS (QSV55_04600).
L-Leucine => L-Leucyl-tRNA. ATP + L-Leucine + tRNA(Leu) <=> AMP + Diphosphate + L-Leucyl-tRNA (R03657, EC 6.1.1.4). Catalysed by leucyl-tRNA synthetase: leuS (QSV55_08035).
L-Lysine => L-Lysyl-tRNA. ATP + L-Lysine + tRNA(Lys) <=> AMP + Diphosphate + L-Lysyl-tRNA (R03658, EC 6.1.1.6). Catalysed by lysyl-tRNA synthetase, class II: lysS (QSV55_10950).
L-Methionyl-tRNA + 10-Formyltetrahydrofolate <=> Tetrahydrofolate + N-Formylmethionyl-tRNA (R03940, EC 2.1.2.9). Catalysed by methionyl-tRNA formyltransferase: fmt (QSV55_04745).
L-Phenylalanine => L-Phenylalanyl-tRNA(Phe). ATP + L-Phenylalanine + tRNA(Phe) <=> AMP + Diphosphate + L-Phenylalanyl-tRNA(Phe) (R03660, EC 6.1.1.20). Catalysed by phenylalanyl-tRNA synthetase alpha chain: pheS (QSV55_07535); phenylalanyl-tRNA synthetase beta chain: pheT (QSV55_07530).
L-Serine => L-Seryl-tRNA(Ser). ATP + L-Serine + tRNA(Ser) <=> AMP + Diphosphate + L-Seryl-tRNA(Ser) (R03662, EC 6.1.1.11). Catalysed by seryl-tRNA synthetase: serS (QSV55_00480).
L-Threonine => L-Threonyl-tRNA(Thr). ATP + L-Threonine + tRNA(Thr) <=> AMP + Diphosphate + L-Threonyl-tRNA(Thr) (R03663, EC 6.1.1.3). Catalysed by threonyl-tRNA synthetase: thrS (QSV55_07660).
L-Tryptophan => L-Tryptophanyl-tRNA(Trp). ATP + L-Tryptophan + tRNA(Trp) <=> AMP + Diphosphate + L-Tryptophanyl-tRNA(Trp) (R03664, EC 6.1.1.2). Catalysed by tryptophanyl-tRNA synthetase: trpS (QSV55_03725).
L-Aspartate => L-Aspartyl-tRNA(Asp). tRNA(Asp) + L-Aspartate + ATP <=> L-Aspartyl-tRNA(Asp) + Diphosphate + AMP (R05577, EC 6.1.1.12). Catalysed by aspartyl-tRNA synthetase: aspS (QSV55_06915).
L-Glutamate => L-Glutamyl-tRNA(Glu). tRNA(Glu) + L-Glutamate + ATP <=> L-Glutamyl-tRNA(Glu) + Diphosphate + AMP (R05578, EC 6.1.1.24). Catalysed by nondiscriminating glutamyl-tRNA synthetase: gltX.
L-Serine => L-Seryl-tRNA(Sec). ATP + L-Serine + tRNA(Sec) <=> AMP + Diphosphate + L-Seryl-tRNA(Sec) (R08218, EC 6.1.1.11). Catalysed by seryl-tRNA synthetase: serS.

Other genes on the map:
QSV55_02300: tRNA-Asn [K14220]
QSV55_00525: tRNA-Asp [K14221]
QSV55_09100: tRNA-Phe [K14231]
QSV55_02315: tRNA-Tyr [K14236]
